Phytohormone action > gibberellin
Beta vulgaris, MapMan bin assignment (PLAZA 5.0)

Identifier: 11.6
Parent bin: Phytohormone action
Child terms with annotated genes: Phytohormone action > gibberellin > biosynthesis (11); Phytohormone action > gibberellin > perception and signal transduction (7); Phytohormone action > gibberellin > modification and degradation (4); Phytohormone action > gibberellin > transport (1)

Phytohormone action > gibberellin > biosynthesis (11):
EL10Ac1g00690 EL10Ac1g00944 EL10Ac1g01386 EL10Ac2g02552 EL10Ac3g05748 EL10Ac3g06760 EL10Ac4g09601 EL10Ac5g12158 EL10Ac7g16724 EL10Ac9g21574 EL10Ac9g21971

Phytohormone action > gibberellin > perception and signal transduction (7):
EL10Ac1g00574, EL10Ac3g06407, EL10Ac4g09287, EL10Ac6g14186, EL10Ac7g17164, EL10Ac8g18575, EL10Ac9g22690

Phytohormone action > gibberellin > modification and degradation (4):
EL10Ac1g00733, EL10Ac7g16707, EL10Ac8g19678, EL10As5g23601

Phytohormone action > gibberellin > transport (1):
EL10Ac6g14432
